Upstream protein: Hadhb
Organism: Rattus norvegicus (translated from human by orthology)
Modification: phosphorylation
Evidence: text mining, prediction, high-throughput screens or automatic expansion of pathway diagrams; not curated as such by hand; the effect may be indirect

Proteins and sites reported downstream:
Foxo3: Ser293 [REACH; PMID 25202904]